Organism: Canis lupus familiaris

Receptors in cell-cell communication lists:
1. ALK (ALK tyrosine kinase receptor): listed by ConnectomeDB2025; inferred from the human pair; PMID 11278720
2. ITGAM: listed by ConnectomeDB2025; inferred from the human pair; PMID 28939773
3. ITGAV: listed by ConnectomeDB2025; inferred from the human pair; PMID 19141530
4. ITGB2: listed by ConnectomeDB2025; inferred from the human pair; PMID 28939773
5. ITGB3: listed by ConnectomeDB2025; inferred from the human pair; PMID 19141530
6. KDR: listed by ConnectomeDB2025; inferred from the human pair; PMID 32681389
7. MFRP: listed by ConnectomeDB2025; inferred from the human pair; PMID 36178190
8. NRP1: listed by ConnectomeDB2025; inferred from the human pair; PMID 26408254
9. PTPRB: listed by ConnectomeDB2025; inferred from the human pair; PMID 9660874
10. PTPRZ1: listed by ConnectomeDB2025; inferred from the human pair; PMID 10212223, 10706604, 16814777
11. RNF167: listed by ConnectomeDB2025; inferred from the human pair; PMID 36178190
12. ROR1: listed by ConnectomeDB2025; inferred from the human pair; PMID 36178190
13. SDC1: listed by ConnectomeDB2025; inferred from the human pair; PMID 15226297
14. SDC2: listed by ConnectomeDB2025; inferred from the human pair; PMID 39285301
15. SDC3: listed by ConnectomeDB2025; inferred from the human pair; PMID 8175719
16. SDC4: listed by ConnectomeDB2025; inferred from the human pair; PMID 15226297

Ligand: PTN